A KEGG organism pathway
Organism: Rickettsia peacockii (Prokaryotes > Bacteria > Alphaproteobacteria > Rickettsia)
Genes are placed on KEGG's reference pathway by orthology. The organism may not use every step.

## Interactions and regulation (reference wiring, genes placed by orthology)
- Key: -> activation, -| inhibition, => induced expression, =| repressed expression, --- binding, -+- dissociation, ..> indirect effect, -/- lost interaction, ... state change.
- beta-Lactam antibiotics -| RPR_05485 [mrcA]; RPR_03760 [mrdA]; RPR_03745 [ftsI]; RPR_01710 [tolC]
- beta-Lactam antibiotics -> RPR_04620 [ampG] (indirect effect)

## Genes
- RPR_04620: AmpG [K08218]
- RPR_01710: type I secretion outer membrane protein, TolC precursor [K12340]
- RPR_05485: multimodular transpeptidase-transglycosylase PBP 1A [K05366; EC 2.4.99.28, 3.4.16.4]
- RPR_03760: penicillin-binding protein [K05515; EC 3.4.16.4]
- RPR_03745: cell division protein [K03587; EC 3.4.16.4]

Name of this pathway: beta-Lactam resistance - Rickettsia peacockii
KEGG pathway rpk01501
Class: Human Diseases > Drug resistance: antimicrobial
